Virion - Ebolavirus, Lyssavirus and Morbillivirus - Macaca thibetana thibetana (Pere David's macaque)
KEGG pathway mthb03265
Organism: Macaca thibetana thibetana (Pere David's macaque) (Eukaryotes > Animals > Mammals > Primates)
Genes are placed on KEGG's reference pathway by orthology. The organism may not use every step.
Class: Genetic Information Processing > Information processing in viruses

Genes:
NGFR (126939872): tumor necrosis factor receptor superfamily member 16 [K02583]
CD46 (126949132): membrane cofactor protein isoform X1 [K04007]
CHRNA1 (126932684): nicotinic acetylcholine receptor alpha-1 [K04803]
NCAM1 (126935781): neural cell adhesion molecule 1 isoform X1 [K06491]
NCAM2 (126949608): neural cell adhesion molecule 2 isoform X1 [K06491]
SLAMF1 (126936275): signaling lymphocytic activation molecule isoform X1 [K06536]
126942681: CD209 antigen isoform X1 [K06563]
126942752: CD209 antigen-like protein 2 isoform X1 [K06563]
NECTIN4 (126936945): poliovirus receptor-related 4 [K06593]
ASGR1 (126939751): asialoglycoprotein receptor 1 [K10063]
NPC1 (126941426): NPC intracellular cholesterol transporter 1 isoform X1 [K12385]
